Beta-ketoadipate pathway in Corynebacterium alimapuense

Class: Aromatic compound metabolism. Proteins placed by automatic annotation (unreviewed entries).

Sub-pathway: 5-oxo-4,5-dihydro-2-furylacetate from catechol
Step 3 of 3: muconolactone Delta-isomerase (EC 5.3.3.4). Genes: C5L39_07875 (A0A3M8K6C8)
  (S)-muconolactone = (4,5-dihydro-5-oxofuran-2-yl)-acetate [RHEA:12348]
